Organism: Pisum sativum
Source: MapMan bin assignment (PLAZA 5.0)

Protein kinase component (7):
Psat6g202160, Psat6g061440, Psat6g116520, Psat6g012560, Psat1g131720, Psat5g158360, Psat3g056320

NDR-activator component (2):
Psat1g134080 Psat2g141520

Protein kinase component (1):
Psat2g132400

Scaffold component (3):
Psat4g003800, Psat1g185280, Psat1g175240

Scaffold component (1):
Psat1g064160

MapMan bin: Multi-process regulation > RAM (Regulation of Ace2 and Morphogenesis) signalling
Identifier: 27.12
Parent bin: Multi-process regulation
Child terms with annotated genes: Multi-process regulation > RAM (Regulation of Ace2 and Morphogenesis) signalling > protein kinase component (NDR) (7); Multi-process regulation > RAM (Regulation of Ace2 and Morphogenesis) signalling > NDR-activator component (MOB1/2) (2); Multi-process regulation > RAM (Regulation of Ace2 and Morphogenesis) signalling > protein kinase component (SIK1) (1); Multi-process regulation > RAM (Regulation of Ace2 and Morphogenesis) signalling > scaffold component (MO25) (3); Multi-process regulation > RAM (Regulation of Ace2 and Morphogenesis) signalling > scaffold component (FRY) (1)
